Organism: Proteiniphilum saccharofermentans. Proteins placed by automatic annotation (unreviewed entries).

Sub-pathway: L-leucine from 3-methyl-2-oxobutanoate
Step 1 of 4: 2-isopropylmalate synthase (EC 2.3.3.13). Genes: leuA (PSM36_0862, A0A1R3T361)
  3-methyl-2-oxobutanoate + acetyl-CoA + H2O = (2S)-2-isopropylmalate + CoA + H(+) [RHEA:21524]
Step 2 of 4: 3-isopropylmalate dehydratase (EC 4.2.1.33). Genes: leuD (PSM36_0864, A0A1R3SXL3), leuC (PSM36_0863, A0A1R3T0M2)
  (2R,3S)-3-isopropylmalate = (2S)-2-isopropylmalate [RHEA:32287]
Step 3 of 4: 3-isopropylmalate dehydrogenase (EC 1.1.1.85). Genes: leuB (PSM36_0866, A0A1R3T0U3)
  (2R,3S)-3-isopropylmalate + NAD(+) = 4-methyl-2-oxopentanoate + CO2 + NADH [RHEA:32271]
Step 4 of 4: branched-chain-amino-acid transaminase (EC 2.6.1.42). Genes: ilvE (PSM36_3478, A0A1R3T3F8)
  L-isoleucine + 2-oxoglutarate = (S)-3-methyl-2-oxopentanoate + L-glutamate [RHEA:24801]
  L-valine + 2-oxoglutarate = 3-methyl-2-oxobutanoate + L-glutamate [RHEA:24813]
  L-leucine + 2-oxoglutarate = 4-methyl-2-oxopentanoate + L-glutamate [RHEA:18321]

Pathway: L-leucine biosynthesis (amino-acid biosynthesis) in Proteiniphilum saccharofermentans.
